EMBL GEMs Kerstersia gyiorum CG1: Nucleotides
Organism: Kerstersia gyiorum CG1
3 reactions and 3 genes.
The model file names no subsystems; reactions are grouped by the subsystem or pathway that their identifiers have in BiGG, VMH, KEGG or MetaCyc, so a group may be only a fragment of its pathway.

1. Adenylate kinase
   CMP + CTP ⇌ 2 CDP  (cytosol)
   Genes: WP_068368061.1

2. Adenylate kinase
   CTP + DCMP ⇌ CDP + DCDP  (cytosol)
   Genes: WP_068368061.1

3. Sulfate adenylyltransferase, EC 2.7.7.4
   ATP + H+ + Sulfate → Adenosine 5'-phosphosulfate + Diphosphate  (cytosol)
   Genes: WP_083969596.1 and WP_083969597.1